Organism: Myroides albus. Proteins placed by automatic annotation (unreviewed entries).

Sub-pathway: UMP from uridine
Step 1 of 1: uridine/cytidine kinase (EC 2.7.1.48). Genes: GJV76_12530 (A0A6I3LN76)
  uridine + ATP = UMP + ADP + H(+) [RHEA:16825]
  cytidine + ATP = CMP + ADP + H(+) [RHEA:24674]

Pathway: UMP biosynthesis via salvage pathway (pyrimidine metabolism) in Myroides albus.
